Peptidoglycan biosynthesis - Microbacterium aurum
KEGG pathway maur00550
Organism: Microbacterium aurum (Prokaryotes > Bacteria > Actinomycetota > Microbacterium)
Projected from a reference pathway through KEGG orthologs, so not all of it need apply to this organism.
Class: Metabolism > Glycan biosynthesis and metabolism

Peptidoglycan is a macromolecule made of long aminosugar strands cross-linked by short peptides. It forms the cell wall in bacteria surrounding the cytoplasmic membrane. The glycan strands are typically comprised of repeating N-acetylglucosamine (GlcNAc) and N-acetylmuramic acid (MurNAc) disaccharides. Each MurNAc is linked to a peptide of three to five amino acid residues. Disaccharide subunits are first assembled on the cytoplasmic side of the bacterial membrane on a polyisoprenoid anchor (lipid I and II). Polymerization of disaccharide subunits by transglycosylases and cross-linking of glycan strands by transpeptidases occur on the other side of the membrane. Bacterial cell wall biosynthesis inhibitors form a major class of antibiotics.

## Reactions
* UDP-N-acetyl-alpha-D-glucosamine => UDP-N-acetyl-3-(1-carboxyvinyl)-D-glucosamine. Phosphoenolpyruvate + UDP-N-acetyl-alpha-D-glucosamine <=> UDP-N-acetyl-3-(1-carboxyvinyl)-D-glucosamine + Orthophosphate (R00660, EC 2.5.1.7). Catalysed by UDP-N-acetylglucosamine 1-carboxyvinyltransferase: BOH66_08650.
* UDP-N-acetyl-3-(1-carboxyvinyl)-D-glucosamine => UDP-N-acetylmuramate. UDP-N-acetylmuramate + NAD+ <=> UDP-N-acetyl-3-(1-carboxyvinyl)-D-glucosamine + NADH + H+ (R03191, EC 1.3.1.98). Catalysed by UDP-N-acetylmuramate dehydrogenase: BOH66_04415.
* UDP-N-acetylmuramate => UDP-N-acetylmuramoyl-L-alanine. ATP + UDP-N-acetylmuramate + L-Alanine <=> ADP + Orthophosphate + UDP-N-acetylmuramoyl-L-alanine (R03193, EC 6.3.2.8). Catalysed by UDP-N-acetylmuramate--alanine ligase: BOH66_11000.
* UDP-N-acetylmuramoyl-L-alanine => UDP-N-acetylmuramoyl-L-alanyl-D-glutamate. ATP + UDP-N-acetylmuramoyl-L-alanine + D-Glutamate <=> ADP + Orthophosphate + UDP-N-acetylmuramoyl-L-alanyl-D-glutamate (R02783, EC 6.3.2.9). Catalysed by UDP-N-acetylmuramoylalanine--D-glutamate ligase: murD (BOH66_11020).
* UDP-N-acetylmuramoyl-L-alanyl-gamma-D-glutamyl-L-lysine + D-Alanyl-D-alanine => UDPMurNAc(oyl-L-Ala-D-gamma-Glu-L-Lys-D-Ala-D-Ala). ATP + UDP-N-acetylmuramoyl-L-alanyl-gamma-D-glutamyl-L-lysine + D-Alanyl-D-alanine <=> ADP + Orthophosphate + UDPMurNAc(oyl-L-Ala-D-gamma-Glu-L-Lys-D-Ala-D-Ala) (R04573, EC 6.3.2.10). Catalysed by UDP-N-acetylmuramoyl-tripeptide--D-alanyl-D-alanine ligase: BOH66_11030.
* UDPMurNAc(oyl-L-Ala-D-gamma-Glu-L-Lys-D-Ala-D-Ala) + di-trans,poly-cis-Undecaprenyl phosphate => MurAc(oyl-L-Ala-D-gamma-Glu-L-Lys-D-Ala-D-Ala)-diphospho-undecaprenol. UDPMurNAc(oyl-L-Ala-D-gamma-Glu-L-Lys-D-Ala-D-Ala) + di-trans,poly-cis-Undecaprenyl phosphate <=> UMP + MurAc(oyl-L-Ala-D-gamma-Glu-L-Lys-D-Ala-D-Ala)-diphospho-undecaprenol (R05629, EC 2.7.8.13). Catalysed by phospho-N-acetylmuramoyl-pentapeptide-transferase: BOH66_11025.
* MurAc(oyl-L-Ala-D-gamma-Glu-L-Lys-D-Ala-D-Ala)-diphospho-undecaprenol => Undecaprenyl-diphospho-N-acetylmuramoyl-(N-acetylglucosamine)-L-alanyl-gamma-D-glutamyl-L-lysyl-D-alanyl-D-alanine. MurAc(oyl-L-Ala-D-gamma-Glu-L-Lys-D-Ala-D-Ala)-diphospho-undecaprenol + UDP-N-acetyl-alpha-D-glucosamine <=> Undecaprenyl-diphospho-N-acetylmuramoyl-(N-acetylglucosamine)-L-alanyl-gamma-D-glutamyl-L-lysyl-D-alanyl-D-alanine + UDP (R05662, EC 2.4.1.227). Catalysed by UDP-N-acetylglucosamine--N-acetylmuramyl-(pentapeptide) pyrophosphoryl-undecaprenol N-acetylglucosamine transferase: BOH66_11010.
* UDP-N-acetylmuramoyl-L-alanyl-D-glutamate => UDP-N-acetylmuramoyl-L-alanyl-gamma-D-glutamyl-meso-2,6-diaminopimelate. ATP + UDP-N-acetylmuramoyl-L-alanyl-D-glutamate + meso-2,6-Diaminoheptanedioate <=> ADP + Orthophosphate + UDP-N-acetylmuramoyl-L-alanyl-gamma-D-glutamyl-meso-2,6-diaminopimelate (R02788, EC 6.3.2.13). Catalysed by UDP-N-acetylmuramoyl-L-alanyl-D-glutamate--2,6-diaminopimelate ligase: BOH66_12175.
* UDP-N-acetylmuramoyl-L-alanyl-gamma-D-glutamyl-meso-2,6-diaminopimelate + D-Alanyl-D-alanine => UDP-N-acetylmuramoyl-L-alanyl-D-glutamyl-6-carboxy-L-lysyl-D-alanyl-D-alanine. ATP + UDP-N-acetylmuramoyl-L-alanyl-gamma-D-glutamyl-meso-2,6-diaminopimelate + D-Alanyl-D-alanine <=> ADP + Orthophosphate + UDP-N-acetylmuramoyl-L-alanyl-D-glutamyl-6-carboxy-L-lysyl-D-alanyl-D-alanine (R04617, EC 6.3.2.10). Catalysed by UDP-N-acetylmuramoyl-tripeptide--D-alanyl-D-alanine ligase: BOH66_11030.
* UDP-N-acetylmuramoyl-L-alanyl-D-glutamyl-6-carboxy-L-lysyl-D-alanyl-D-alanine + di-trans,poly-cis-Undecaprenyl phosphate => Undecaprenyl-diphospho-N-acetylmuramoyl-L-alanyl-D-glutamyl-meso-2,6-diaminopimeloyl-D-alanyl-D-alanine. UDP-N-acetylmuramoyl-L-alanyl-D-glutamyl-6-carboxy-L-lysyl-D-alanyl-D-alanine + di-trans,poly-cis-Undecaprenyl phosphate <=> UMP + Undecaprenyl-diphospho-N-acetylmuramoyl-L-alanyl-D-glutamyl-meso-2,6-diaminopimeloyl-D-alanyl-D-alanine (R05630, EC 2.7.8.13). Catalysed by phospho-N-acetylmuramoyl-pentapeptide-transferase: BOH66_11025.
* Undecaprenyl-diphospho-N-acetylmuramoyl-L-alanyl-D-glutamyl-meso-2,6-diaminopimeloyl-D-alanyl-D-alanine => Undecaprenyl-diphospho-N-acetylmuramoyl-(N-acetylglucosamine)-L-alanyl-D-glutamyl-meso-2,6-diaminopimeloyl-D-alanyl-D-alanine. Undecaprenyl-diphospho-N-acetylmuramoyl-L-alanyl-D-glutamyl-meso-2,6-diaminopimeloyl-D-alanyl-D-alanine + UDP-N-acetyl-alpha-D-glucosamine <=> Undecaprenyl-diphospho-N-acetylmuramoyl-(N-acetylglucosamine)-L-alanyl-D-glutamyl-meso-2,6-diaminopimeloyl-D-alanyl-D-alanine + UDP (R05032, EC 2.4.1.227). Catalysed by UDP-N-acetylglucosamine--N-acetylmuramyl-(pentapeptide) pyrophosphoryl-undecaprenol N-acetylglucosamine transferase: BOH66_11010.
* UDP-N-acetyl-3-(1-carboxyvinyl)-D-glucosamine => UDP-N-acetylmuramate. UDP-N-acetylmuramate + NADP+ <=> UDP-N-acetyl-3-(1-carboxyvinyl)-D-glucosamine + NADPH + H+ (R03192, EC 1.3.1.98). Catalysed by UDP-N-acetylmuramate dehydrogenase: BOH66_04415.
* D-Alanine <=> D-Alanyl-D-alanine. ATP + 2 D-Alanine <=> ADP + Orthophosphate + D-Alanyl-D-alanine (R01150, EC 6.3.2.4). Catalysed by D-alanine-D-alanine ligase: BOH66_08665.
* trans,trans-Farnesyl diphosphate => di-trans,poly-cis-Undecaprenyl diphosphate. trans,trans-Farnesyl diphosphate + 8 Isopentenyl diphosphate <=> di-trans,poly-cis-Undecaprenyl diphosphate + 8 Diphosphate (R06447, EC 2.5.1.31). Catalysed by undecaprenyl diphosphate synthase: BOH66_09480.
* di-trans,poly-cis-Undecaprenyl diphosphate => di-trans,poly-cis-Undecaprenyl phosphate. di-trans,poly-cis-Undecaprenyl diphosphate + H2O <=> di-trans,poly-cis-Undecaprenyl phosphate + Orthophosphate (R05627, EC 3.6.1.27). Catalysed by undecaprenyl-diphosphatase: BOH66_10435.

## Other genes on the map
* BOH66_11035: cell division protein FtsI [K03587; EC 3.4.16.4]
* BOH66_16415: cell division protein FtsI [K05364]
* BOH66_01530: hypothetical protein [K07258; EC 3.4.16.4]
